Lipids in Nocardia uniformis NBRC 13702
Subsystem of EMBL GEMs Nocardia uniformis NBRC 13702, a genome-scale metabolic model of Nocardia uniformis NBRC 13702. It holds 5 reactions and 5 genes.
The model file names no subsystems; reactions are grouped by the subsystem or pathway that their identifiers have in BiGG, VMH, KEGG or MetaCyc, so a group may be only a fragment of its pathway.

1. Acetyl CoA C acyltransferase  decanoyl CoA (ACACT5r_1), EC 2.3.1.16
   Acetyl-CoA + Decanoyl CoA <=> 3-Oxododecanoyl-CoA + CoA  (cytosol)
   Genes: WP_067517940.1

2. Acetyl CoA C acyltransferase  dodecanoyl CoA (ACACT6r_1)
   Acetyl-CoA + Dodecanoyl CoA n C120CoA <=> 3-Oxotetradecanoyl-CoA + CoA  (cytosol)
   Genes: WP_067517940.1

3. Acyl CoA dehydrogenase  2 methylbutnoyl CoA (ACOAD20), EC 1.3.99.2
   O2 + 2 2-Methylbutanoyl-CoA => 2 H2O + 2 Trans-2-Methylbut-2-enoyl-CoA  (cytosol)
   Genes: WP_067522210.1 or WP_084521974.1

4. Acyl CoA dehydrogenase  decanoyl CoA (ACOAD4_1), EC 1.1.1, 1.3.99.3
   NAD+ + Decanoyl CoA <=> Trans-Dec-2-enoyl-CoA + H+ + NADH  (cytosol)
   Genes: WP_067518787.1 or WP_067528915.1

5. Acyl CoA dehydrogenase  dodecanoyl CoA (ACOAD5_1)
   NAD+ + Dodecanoyl CoA n C120CoA <=> H+ + NADH + Trans Dodec 2 enoyl CoA  (cytosol)
   Genes: WP_067518787.1 or WP_067528915.1